Organism: Petunia axillaris
Source: MapMan bin assignment (PLAZA 5.0)

Genes assigned to this bin (1):
- Peaxi162Scf00212g01215

MapMan bin: Lipid metabolism > lipid trafficking > peroxisomal fatty acid transporter (PXA1)
Identifier: 5.8.4
Parent bin: Lipid metabolism > lipid trafficking
